Pathway: Steroid degradation - Stenotrophomonas sp. KCTC 12332
KEGG pathway stek00984
Organism: Stenotrophomonas sp. KCTC 12332 (Prokaryotes > Bacteria > other Gammaproteobacteria > Stenotrophomonas)
Genes are placed on KEGG's reference pathway by orthology. The organism may not use every step.
Class: Metabolism > Xenobiotics biodegradation and metabolism

Reactions:
3-[(3aS,4S,5R,7aS)-5-Hydroxy-7a-methyl-1-oxooctahydro-1H-inden-4-yl]-3-oxopropanoyl-CoA => Acetyl-CoA + (3aS,4S,5R,7aS)-5-Hydroxy-7a-methyl-1-oxooctahydro-1H-indene-4-carboxyl-CoA. 3-[(3aS,4S,5R,7aS)-5-Hydroxy-7a-methyl-1-oxooctahydro-1H-inden-4-yl]-3-oxopropanoyl-CoA + CoA <=> (3aS,4S,5R,7aS)-5-Hydroxy-7a-methyl-1-oxooctahydro-1H-indene-4-carboxyl-CoA + Acetyl-CoA (R13479, EC 2.3.1.16). Catalysed by acetyl-CoA acyltransferase: AXG53_09980.
9-Carboxy-6-methyl-3,7-dioxononanoyl-CoA => Acetyl-CoA + 7-Carboxy-4-methyl-5-oxoheptanoyl-CoA. 9-Carboxy-6-methyl-3,7-dioxononanoyl-CoA + CoA <=> 7-Carboxy-4-methyl-5-oxoheptanoyl-CoA + Acetyl-CoA (R13483, EC 2.3.1.16). Catalysed by acetyl-CoA acyltransferase: AXG53_09980.
3,24-Dioxocholest-4-en-26-oyl-CoA => Propanoyl-CoA + 3-Oxochol-4-en-24-oyl-CoA. 3,24-Dioxocholest-4-en-26-oyl-CoA + CoA <=> 3-Oxochol-4-en-24-oyl-CoA + Propanoyl-CoA (R13467, EC 2.3.1.16). Catalysed by acetyl-CoA acyltransferase: AXG53_09980.
3,22-Dioxochol-4-en-24-oyl-CoA => Acetyl-CoA + 3-Oxopregnene-20-carboxyl-CoA. 3,22-Dioxochol-4-en-24-oyl-CoA + CoA <=> 3-Oxopregnene-20-carboxyl-CoA + Acetyl-CoA (R13471, EC 2.3.1.16). Catalysed by acetyl-CoA acyltransferase: AXG53_09980.
